Organism: Manihot esculenta
Source: MapMan bin assignment (MapMan store resource 540)

Genes assigned to this bin (2):
- LOC110618689 (glycine cleavage system H protein 2, mitochondrial)
- LOC110601243 (glycine cleavage system H protein, mitochondrial)

MapMan bin: Photosynthesis > photorespiration > glycine decarboxylase complex > lipoamide-containing component H-protein
Identifier: 1.3.4.4
Parent bin: Photosynthesis > photorespiration > glycine decarboxylase complex
